Organism: Streptomyces boncukensis. Proteins placed by automatic annotation (unreviewed entries).

Member: tRNA (guanine(46)-N(7))-methyltransferase (EC 2.1.1.33). Genes: trmB (G5C65_25935, A0A6G4X2G0)
  guanosine(46) in tRNA + S-adenosyl-L-methionine = N(7)-methylguanosine(46) in tRNA + S-adenosyl-L-homocysteine [RHEA:42708]

Pathway: N(7)-methylguanine-tRNA biosynthesis (trna modification) in Streptomyces boncukensis.
